Organism: [Brevibacterium] flavum. Proteins placed by automatic annotation (unreviewed entries).

Member: pyridoxal 5'-phosphate synthase (glutamine hydrolyzing) (EC 4.3.3.6). Genes: pdxS (YH66_04205, A0A0F6Z4H7)
  aldehydo-D-ribose 5-phosphate + D-glyceraldehyde 3-phosphate + L-glutamine = pyridoxal 5'-phosphate + L-glutamate + phosphate + 3 H2O + H(+) [RHEA:31507]
Member: pyridoxal 5'-phosphate synthase (glutamine hydrolyzing) (EC 4.3.3.6); glutaminase (EC 3.5.1.2). Genes: pdxT (YH66_04210, A0A0F6Z504)
  aldehydo-D-ribose 5-phosphate + D-glyceraldehyde 3-phosphate + L-glutamine = pyridoxal 5'-phosphate + L-glutamate + phosphate + 3 H2O + H(+) [RHEA:31507]
  L-glutamine + H2O = L-glutamate + NH4(+) [RHEA:15889]

Pathway: pyridoxal 5'-phosphate biosynthesis (cofactor biosynthesis) in [Brevibacterium] flavum.
